Alanine and aspartate metabolism in Prevotella enoeca JCM 12259
Subsystem of AGORA2 Prevotella enoeca JCM 12259, a genome-scale metabolic model of Prevotella enoeca JCM 12259, version 2.01. It holds 6 reactions and 6 genes.
Reactions are grouped by the subsystem they have in other AGORA2 strains.

reaction | equation | compartment | EC | gene rule | PMID
Alanine Racemase | L-alanine <=> D-alanine | cytoplasm | 5.1.1.1 | g.242258.CDS.501 | -
D-alanine--D-alanine ligase (EC 6.3.2.4) | 2 D-alanine + ATP => ADP + D-Alanyl-D-alanine + proton + hydrogenphosphate | cytoplasm | 6.3.2.4 | - | -
N-Acetyl-L-Aspartate Amidohydrolase | N-acetyl-L-aspartate(2-) + Water => Acetate + L-aspartate | cytoplasm | 3.5.1.15 | g.242258.CDS.315 | -
L-aspartase | L-aspartate => Fumarate + Ammonium | cytoplasm | 4.3.1.1 | g.242258.CDS.443 | -
Aspartate Transaminase | 2-Oxoglutarate + L-aspartate <=> L-glutamate + Oxaloacetate | cytoplasm | 2.6.1.1 | g.242258.CDS.328 or g.242258.CDS.2633 | -
L-Asparagine Amidohydrolase / Cyanoamino Acid Metabolism / Nitrogen Metabolism Ec:3.5.1.1 Ec:3.5.1.38 | L-asparagine + Water => L-aspartate + Ammonium | cytoplasm | 3.5.1.38 | g.242258.CDS.2614 | -